CTP biosynthesis via de novo pathway in Prosthecochloris vibrioformis

Class: Pyrimidine metabolism. Proteins placed by automatic annotation (unreviewed entries).

Sub-pathway: UDP from UMP (UMPK route)
Step 1 of 1: UMP kinase (EC 2.7.4.22). Genes: pyrH (FGF68_02055, A0A5C4S3I8)
  UMP + ATP = UDP + ADP [RHEA:24400]

Sub-pathway: CTP from UDP
Step 2 of 2: CTP synthase (glutamine hydrolyzing) (EC 6.3.4.2). Genes: pyrG (FGF68_07170, A0A5C4S0D4)
  UTP + L-glutamine + ATP + H2O = CTP + L-glutamate + ADP + phosphate + 2 H(+) [RHEA:26426]
  UTP + NH4(+) + ATP = CTP + ADP + phosphate + 2 H(+) [RHEA:16597]
  L-glutamine + H2O = L-glutamate + NH4(+) [RHEA:15889]
